Organism: Cohnella xylanilytica. Proteins placed by automatic annotation (unreviewed entries).

Sub-pathway: S-adenosylmethioninamine from S-adenosyl-L-methionine
Step 1 of 1: adenosylmethionine decarboxylase (EC 4.1.1.50). Genes: speH (H7B90_13300, A0A841TZ45), speD (H7B90_27480, A0A841UA78)
  S-adenosyl-L-methionine + H(+) = S-adenosyl 3-(methylsulfanyl)propylamine + CO2 [RHEA:15981]

Pathway: S-adenosylmethioninamine biosynthesis (amine and polyamine biosynthesis) in Cohnella xylanilytica.
